Organism: Dioscorea rotundata

Inferred computationally, by protein orthology, from the curated rice pathway; names of forms and residue numbers follow that pathway's proteins.

Steps (the source gives no order):

Reaction 1: Degradation of isopentenyladenine
Reaction: H+ + H2O + FAD + isopentenyladenine -> FADH2 + 3-methyl-2-butenal + Adenine
Location: endoplasmic reticulum lumen
Catalysed by: CKX3 (LOC120275090), cytokinin dehydrogenase activity (EC 1.5.99.12)
Where:
  isopentenyladenine = N(6)-dimethylallyladenine
  3-methyl-2-butenal = 3-methylbut-2-enal

Reaction 2: Degradation of trans-zeatin
Reaction: H+ + H2O + FAD + trans-zeatin -> FADH2 + Adenine + 3-methyl-4-trans-hydroxy-2-butenal
Location: endoplasmic reticulum lumen

Reaction 3: Degradation of trans-zeatin riboside
Reaction: H+ + H2O + FAD + trans-zeatin riboside -> FADH2 + adenosine + 3-methyl-4-trans-hydroxy-2-butenal
Location: endoplasmic reticulum lumen
Where:
  trans-zeatin riboside = 9-ribosyl-trans-zeatin

Members (1): LOC120275090

These steps make up the pathway: Regulation of lemma joint development and leaf angle by cytokinin
Plant Reactome R-DRO-9828944; GO: gravitropism (GO:0009630)

Part of: Shoot gravitropism: development, growth, and architecture of shoot in response to gravity